# Other types of O-glycan biosynthesis - Clupea harengus (Atlantic herring)
KEGG pathway char00514
Organism: Clupea harengus (Atlantic herring) (Eukaryotes > Animals > Fishes > other Teleostei)
Genes are placed on KEGG's reference pathway by orthology. The organism may not use every step.
Class: Metabolism > Glycan biosynthesis and metabolism

Reactions
  UDP-alpha-D-galactose + Procollagen 5-hydroxy-L-lysine <=> UDP + 5-(D-Galactosyloxy)-L-lysine-procollagen (R03380, EC 2.4.1.50). Catalysed by collagen beta-1,O-galactosyltransferase: colgalt2a (105889441), colgalt1b (105892215), colgalt2b (105895122), colgalt1a (105905705), cercam (105906025); lysyl hydroxylase/galactosyltransferase/glucosyltransferase: plod3 (105891472).
  UDP-glucose + 5-(D-Galactosyloxy)-L-lysine-procollagen <=> UDP + 1,2-D-Glucosyl-5-D-(galactosyloxy)-L-lysine-procollagen (R04491, EC 2.4.1.66). Catalysed by lysyl hydroxylase/galactosyltransferase/glucosyltransferase: plod3.
  UDP-N-acetyl-D-galactosamine + [Protein]-L-serine <=> UDP + Tn antigen (R05907, EC 2.4.1.41). Catalysed by polypeptide N-acetylgalactosaminyltransferase: galnt2 (105888576), galnt11 (105889393), galnt9 (105889963), galnt10 (105890508), 105894134, 105896680, galnt6 (105897362), galnt1 (105898035), galnt16 (105899119), galnt18b (105901324), galnt12 (105901998), galnt4 (105902001), galnt13 (105902675), galnt5 (105902687), galnt17 (105907807), galnt3 (105907968), galntl6 (105908457), galnt7 (105908491), 122132243.
  UDP-D-galactose + Tn antigen <=> UDP + Thomsen-Friedenreich antigen (R05908, EC 2.4.1.122). Catalysed by glycoprotein-N-acetylgalactosamine 3-beta-galactosyltransferase: c1galt1la (105897277), c1galt1lb (105897894); C1GALT1-specific chaperone 1: c1galt1c1 (122130587).
  Dolichyl phosphate D-mannose + [Protein]-L-serine <=> Dolichyl phosphate + G13027 (R07620, EC 2.4.1.109). Catalysed by dolichyl-phosphate-mannose-protein mannosyltransferase: pomt2 (105890816), pomt1 (105904332).
  UDP-D-xylose + G13051 <=> UDP + G03532 (R09290, EC 2.4.2.42). Catalysed by UDP-D-xylose:beta-D-glucoside alpha-1,3-D-xylosyltransferase: gxylt1b (105902619), gxylt2 (105909977), gxylt1a (105913391).
  GDP-L-fucose + [Protein]-L-serine <=> GDP + G13052 (R09295, EC 2.4.1.221). Catalysed by peptide-O-fucosyltransferase: pofut1 (105898976), pofut2 (105907915).
  UDP-N-acetyl-D-glucosamine + G13052 <=> UDP + G13053 (R09296, EC 2.4.1.222). Catalysed by fringe: lfng (105890720), rfng (105891205), mfng (105900239).
  CMP-N-acetylneuraminate + G13054 <=> CMP + G05914 (R09297, EC 2.4.3.6). Catalysed by N-acetyllactosaminide alpha-2,3-sialyltransferase (sialyltransferase 6): 105895216.
  CMP-N-acetylneuraminate + G13054 <=> CMP + G10982 (R09298, EC 2.4.3.1). Catalysed by beta-galactoside alpha-2,6-sialyltransferase (sialyltransferase 1): st6gal1 (105896214); beta-galactoside alpha-2,6-sialyltransferase (sialyltransferase 2): st6gal2a (105893118).
  UDP-D-galactose + G13053 <=> UDP + G13054 (R09299, EC 2.4.1.-). Catalysed by beta-1,4-galactosyltransferase 1: b4galt1l (105888623), b4galt1 (105903513), 105913335, 105913336, 105913337; beta-1,4-galactosyltransferase 2: b4galt2 (105898933); beta-1,4-galactosyltransferase 3: b4galt3 (105890620), si:dkey-199f5.8 (105891829).
  UDP-N-acetyl-D-glucosamine + [Protein]-L-serine <=> UDP + G12573 (R09304, EC 2.4.1.255). Catalysed by protein O-GlcNAc transferase: ogt.1 (105905867), 105908801; EGF domain-specific O-GlcNAc transferase: eogt (105912255).
  UDP-D-glucose + [Protein]-L-serine <=> UDP + G13051 (R09315, EC 2.4.1.376). Catalysed by EGF-domain serine glucosyl/xylosyltransferase: poglut1 (105893299).
  UDP-D-glucose + G13052 <=> UDP + G10981 (R09316, EC 2.4.1.-). Catalysed by UDP-glucose:O-linked fucose beta-1,3-glucosyltransferase: b3glcta (105899803), 105901045.
  UDP-D-xylose + G03532 <=> UDP + G10913 (R12637, EC 2.4.2.62). Catalysed by xylosyl alpha-1,3-xylosyltransferase: xxylt1 (122131663).

Other genes on the map
  pofut3 (105894647): peptide-O-fucosyltransferase [K09669; EC 2.4.1.221]
  pofut4 (105911701): peptide-O-fucosyltransferase [K11257; EC 2.4.1.221]
